Organism: Candidatus Marinarcus aquaticus. Proteins placed by automatic annotation (unreviewed entries).

Sub-pathway: L-seryl-tRNA(Sec) from L-serine and tRNA(Sec)
Step 1 of 1: serine--tRNA ligase (EC 6.1.1.11). Genes: serS (CRV04_07365, A0A4Q0XPS4)
  tRNA(Sec) + L-serine + ATP = L-seryl-tRNA(Sec) + AMP + diphosphate + H(+) [RHEA:42580]
  tRNA(Ser) + L-serine + ATP = L-seryl-tRNA(Ser) + AMP + diphosphate + H(+) [RHEA:12292]

Pathway: selenocysteinyl-tRNA(Sec) biosynthesis (aminoacyl-trna biosynthesis) in Candidatus Marinarcus aquaticus.
